A KEGG organism pathway
Organism: Tsukamurella paurometabola (Prokaryotes > Bacteria > Actinomycetota > Tsukamurella)
The steps and any description are KEGG's general ones. This genome's genes are matched to them by orthology.

Reactions:
  Daidzin => Daidzein. Daidzin + H2O <=> Daidzein + beta-D-Glucose (R13051, EC 3.2.1.21). Catalysed by beta-glucosidase: Tpau_1481.
  Genistin => Genistein. Genistin + H2O <=> Genistein + beta-D-Glucose (R13052, EC 3.2.1.21). Catalysed by beta-glucosidase: Tpau_1481.
  Isoquercitrin => Quercetin. Isoquercitrin + H2O <=> Quercetin + beta-D-Glucose (R13065, EC 3.2.1.21). Catalysed by beta-glucosidase: Tpau_1481.
  Naringenin 7-O-beta-D-glucoside => Naringenin. Naringenin 7-O-beta-D-glucoside + H2O <=> Naringenin + beta-D-Glucose (R13081, EC 3.2.1.21). Catalysed by beta-glucosidase: Tpau_1481.

This pathway is Degradation of flavonoids - Tsukamurella paurometabola.
KEGG pathway tpr00946
Class: Metabolism > Biosynthesis of other secondary metabolites

Flavonoids are polyphenolic compounds with the C6-C3-C6 skeleton structure. Natural flavonoids, including their O-glycoside and C-glycoside forms, are synthesized as plant secondary metabolites and thus ubiquitously found in foods of plant origin. Because of the potential health benefits of dietary flavonoids, there has been much interest in characterizing the involvement of gut microbiome and identifying key metabolites and their interactions. For example, equol metabolized from soy products is known to have estrogenic activity.
